A KEGG organism pathway
Organism: Aequoribacter fuscus (Prokaryotes > Bacteria > other Gammaproteobacteria > Aequoribacter)
Genes are placed on KEGG's reference pathway by orthology. The organism may not use every step.

Reactions:
* D-Arginine => 5-Guanidino-2-oxopentanoate. D-Arginine + Acceptor + H2O <=> 5-Guanidino-2-oxopentanoate + Ammonia + Reduced acceptor (R11018, EC 1.4.99.6). Catalysed by D-arginine dehydrogenase: EYZ66_08380.
* D-Ornithine <=> 5-Amino-2-oxopentanoic acid. D-Ornithine + 2-Oxo acid <=> 5-Amino-2-oxopentanoic acid + D-Amino acid (R02459, EC 2.6.1.21). Catalysed by D-alanine transaminase: EYZ66_07940.
* D-Arginine <=> 5-Guanidino-2-oxopentanoate. D-Arginine + 2-Oxo acid <=> 5-Guanidino-2-oxopentanoate + D-Amino acid (R02924, EC 2.6.1.21). Catalysed by D-alanine transaminase: EYZ66_07940.
* L-Alanine <=> D-Alanine (R00401, EC 5.1.1.1). Catalysed by alanine racemase: alr (EYZ66_07945).
* D-Alanine <=> Pyruvate. D-Alanine + 2-Oxoglutarate <=> Pyruvate + D-Glutamate (R01148, EC 2.6.1.21). Catalysed by D-alanine transaminase: EYZ66_07940.
* D-Alanine => D-Alanyl-D-alanine. ATP + 2 D-Alanine <=> ADP + Orthophosphate + D-Alanyl-D-alanine (R01150, EC 6.3.2.4). Catalysed by D-alanine-D-alanine ligase: EYZ66_10695.
* D-Alanine <=> Pyruvate. D-Amino acid + Pyruvate <=> 2-Oxo acid + D-Alanine (R01344, EC 2.6.1.21). Catalysed by D-alanine transaminase: EYZ66_07940.
* D-Glutamate => UDP-N-acetylmuramoyl-L-alanyl-D-glutamate. ATP + UDP-N-acetylmuramoyl-L-alanine + D-Glutamate <=> ADP + Orthophosphate + UDP-N-acetylmuramoyl-L-alanyl-D-glutamate (R02783, EC 6.3.2.9). Catalysed by UDP-N-acetylmuramoylalanine--D-glutamate ligase: murD (EYZ66_10715).
* D-Phenylalanine => Phenylpyruvate. D-Phenylalanine + H2O + Quinone <=> Phenylpyruvate + Ammonia + Hydroquinone (R01374, EC 1.4.5.1). Catalysed by D-amino-acid dehydrogenase: EYZ66_05290.
* D-Phenylalanine <=> Phenylpyruvate. D-Phenylalanine + 2-Oxoglutarate <=> Phenylpyruvate + D-Glutamate (R01582, EC 2.6.1.21). Catalysed by D-alanine transaminase: EYZ66_07940.
* LL-2,6-Diaminoheptanedioate <=> meso-2,6-Diaminoheptanedioate (R02735, EC 5.1.1.7). Catalysed by diaminopimelate epimerase: EYZ66_11920.
* meso-2,6-Diaminoheptanedioate => L-Lysine. meso-2,6-Diaminoheptanedioate <=> L-Lysine + CO2 (R00451, EC 4.1.1.20). Catalysed by diaminopimelate decarboxylase: lysA (EYZ66_11915).
* D-Lysine => 6-Amino-2-oxohexanoate. D-Lysine + 2-Oxo acid <=> 6-Amino-2-oxohexanoate + D-Amino acid (R02851, EC 2.6.1.21). Catalysed by D-alanine transaminase: EYZ66_07940.

This pathway is D-Amino acid metabolism - Aequoribacter fuscus.
KEGG pathway afus00470
Class: Metabolism > Metabolism of other amino acids
